Transport, Inner Membrane in Rufibacter roseus CCM 8621
Subsystem of EMBL GEMs Rufibacter roseus CCM 8621, a genome-scale metabolic model of Rufibacter roseus CCM 8621. It holds 100 reactions and 36 genes.
The model file names no subsystems; reactions are grouped by the subsystem or pathway that their identifiers have in BiGG, VMH, KEGG or MetaCyc, so a group may be only a fragment of its pathway.

- 1,2-Diacyl-sn-glycerol (dihexadec-9-enoyl, n-C16:1) [periplasm] -> 1,2-Diacyl-sn-glycerol (dihexadec-9-enoyl, n-C16:1) [cytosol]. 1,2 diacylglycerol transport via flipping (periplasm to cytoplasm, n-C16:1), no gene assigned.
- 1,2-Diacyl-sn-glycerol (dioctadec-11-enoyl, n-C18:1) [periplasm] -> 1,2-Diacyl-sn-glycerol (dioctadec-11-enoyl, n-C18:1) [cytosol]. 1,2 diacylglycerol transport via flipping (periplasm to cytoplasm, n-C18:1), no gene assigned.
- H+ [periplasm] + 3-Methylbutanoic acid [periplasm] -> H+ [cytosol] + 3-Methylbutanoic acid [cytosol]. H+/Isovalerate symport (periplasm), encoded by WP_066618245.1.
- Sodium [periplasm] + 3-Methylbutanoic acid [periplasm] -> Sodium [cytosol] + 3-Methylbutanoic acid [cytosol]. Na+/Isovalerate symport (periplasm), encoded by WP_066618245.1.
- H+ [periplasm] + 4-Hydroxyphenylacetate [periplasm] -> H+ [cytosol] + 4-Hydroxyphenylacetate [cytosol]. 4 hydroxyphenylacetate transport in via proton symport periplasm, encoded by WP_066615137.1.
- H+ [periplasm] + 4-Hydroxy-L-threonine [periplasm] <-> 4-Hydroxy-L-threonine [cytosol] + H+ [cytosol]. 4-hydroxy-L-threonine transport, no gene assigned.
- Acetate [periplasm] + H+ [periplasm] <-> Acetate [cytosol] + H+ [cytosol]. Acetate reversible transport via proton symport (periplasm), encoded by WP_066618245.1.
- Acetate [periplasm] + Sodium [periplasm] <-> Acetate [cytosol] + Sodium [cytosol]. Na+/Acetate symport (periplasm), encoded by WP_066618245.1.
- ATP [cytosol] + H2O [cytosol] + D-Alanyl-D-alanine [periplasm] -> ADP [cytosol] + D-Alanyl-D-alanine [cytosol] + H+ [cytosol] + Phosphate [cytosol]. D-alanyl-D-alanine (DalaDala) transport via ABC system (periplasm), no gene assigned.
- L-Aspartate [periplasm] + H+ [periplasm] -> L-Aspartate [cytosol] + H+ [cytosol]. L-aspartate transport in via proton symport (periplasm), encoded by WP_066617508.1.
- Butyrate (n-C4:0) [periplasm] + H+ [periplasm] <-> Butyrate (n-C4:0) [cytosol] + H+ [cytosol]. Butyrate transport via proton symport, reversible (periplasm), encoded by WP_066618245.1.
- Butyrate (n-C4:0) [periplasm] + Sodium [periplasm] -> Butyrate (n-C4:0) [cytosol] + Sodium [cytosol]. Butyrate transport via sodium symport (periplasm), encoded by WP_066618245.1.
- Catechol [periplasm] <-> Catechol [cytosol]. Catechol transport via diffusion   periplasm, no gene assigned.
- Cadmium [cytosol] + H+ [periplasm] + Potassium [periplasm] -> H+ [cytosol] + Potassium [cytosol] + Cadmium [periplasm]. Cadmium (Cd+2) transport out via proton antiport (periplasm), encoded by (WP_066616568.1 and WP_066618136.1 and WP_066619676.1 and WP_082882882.1) or (WP_066616568.1 and WP_066619676.1 and WP_066623350.1 and WP_082882882.1).
- Choline [periplasm] + H+ [periplasm] -> Choline [cytosol] + H+ [cytosol]. Choline transport via proton symport (periplasm), encoded by WP_066624588.1.
- CO2 [periplasm] <-> CO2 [cytosol]. CO2 transporter via diffusion (periplasm), spontaneous (no gene).
- Co2+ [cytosol] + H+ [periplasm] + Potassium [periplasm] -> H+ [cytosol] + Potassium [cytosol] + Co2+ [periplasm]. Cobalt transport out via proton antiporter (periplasm), encoded by (WP_066616568.1 and WP_066618136.1 and WP_066619676.1 and WP_082882882.1) or (WP_066616568.1 and WP_066619676.1 and WP_066623350.1 and WP_082882882.1).
- ATP [cytosol] + H2O [cytosol] + Cu2+ [periplasm] -> ADP [cytosol] + Cu2+ [cytosol] + H+ [cytosol] + Phosphate [cytosol]. Copper transport via ABC system (periplasm) (EC 3.6.3.4), no gene assigned.
- D-Alanine [periplasm] + H+ [periplasm] -> D-Alanine [cytosol] + H+ [cytosol]. D-alanine transport in via proton symport (periplasm), no gene assigned.
- H+ [periplasm] + D Arabinose [cytosol] -> H+ [cytosol] + D Arabinose [periplasm]. D-arabinose transport via proton antiport (periplasm), encoded by WP_066615141.1 or WP_066615858.1.
- Ethanol [periplasm] <-> Ethanol [cytosol]. Ethanol reversible transport via diffusion (periplasm), spontaneous (no gene).
- GTP [cytosol] + H2O [cytosol] + Fe3+ [periplasm] -> Fe3+ [cytosol] + GDP [cytosol] + H+ [cytosol] + Phosphate [cytosol]. Iron (III) transport via ABC system (GTP) (periplasm), encoded by WP_066621302.1.
- Formamide [cytosol] <-> Formamide [periplasm]. Formamide transport, no gene assigned.
- Formate [cytosol] -> Formate [periplasm]. Formate transport via diffusion (cytoplasm to periplasm), no gene assigned.
- L-Fucose [periplasm] + H+ [periplasm] <-> L-Fucose [cytosol] + H+ [cytosol]. L-fucose transport via proton symport (periplasm), encoded by WP_082883103.1.
- ATP [cytosol] + H2O [cytosol] + Glycerophosphoglycerol [periplasm] -> ADP [cytosol] + Glycerophosphoglycerol [cytosol] + H+ [cytosol] + Phosphate [cytosol]. Sn-glycerol-3-phosphoglycerol transport via ABC system (periplasm), no gene assigned.
- D-Galactose [periplasm] + H+ [periplasm] -> D-Galactose [cytosol] + H+ [cytosol]. D-galactose transport in via proton symport (periplasm), no gene assigned.
- D-Galacturonate [periplasm] + H+ [periplasm] <-> D-Galacturonate [cytosol] + H+ [cytosol]. D-galacturonate transport via proton symport, reversible (periplasm), encoded by WP_066620186.1.
- D-Gluconate [periplasm] + H+ [periplasm] <-> D-Gluconate [cytosol] + H+ [cytosol]. D-gluconate transport via proton symport, reversible (periplasm), encoded by WP_066623884.1.
- D-Glucuronate [periplasm] + H+ [periplasm] <-> D-Glucuronate [cytosol] + H+ [cytosol]. D-glucuronate transport via proton symport, reversible (periplasm), encoded by WP_066620186.1.
- L-Glutamate [periplasm] + H+ [periplasm] <-> L-Glutamate [cytosol] + H+ [cytosol]. L-glutamate transport via proton symport, reversible (periplasm), encoded by WP_066617508.1.
- Phosphate [cytosol] + Glycerol 3-phosphate [periplasm] -> Glycerol 3-phosphate [cytosol] + Phosphate [periplasm]. Glycerol-3-phosphate : phosphate antiporter (periplasm), encoded by WP_066615878.1.
- Glycerol [cytosol] <-> Glycerol [periplasm]. Glycerol transport via channel (periplasm), spontaneous (no gene).
- ATP [cytosol] + Reduced glutathione [cytosol] + H2O [cytosol] -> ADP [cytosol] + H+ [cytosol] + Phosphate [cytosol] + Reduced glutathione [periplasm]. Glutathione export via ABC system (cytoplasm to periplasm), encoded by WP_082882964.1.
- H2O [periplasm] <-> H2O [cytosol]. H2O transport via diffusion (periplasm), spontaneous (no gene).
- H2 [periplasm] <-> H2 [cytosol]. Hydrogen transport diffusion (periplasm), spontaneous (no gene).
- 3-hydroxycinnamic acid [periplasm] + H+ [periplasm] <-> 3-hydroxycinnamic acid [cytosol] + H+ [cytosol]. 3-hydroxycinnamic acid transport via proton symport, reversible (periplasm), encoded by WP_066616058.1.
- L-Homoserine [cytosol] + H+ [periplasm] -> H+ [cytosol] + L-Homoserine [periplasm]. L-homoserineserine efflux via proton symport, encoded by WP_066617000.1.
- 3-(3-hydroxy-phenyl)propionate [periplasm] + H+ [periplasm] <-> 3-(3-hydroxy-phenyl)propionate [cytosol] + H+ [cytosol]. 3-(3-hydroxyphenyl)propionate transport via proton symport, reversible (periplasm), encoded by WP_066616058.1.
- Myo-Inositol [periplasm] + Sodium [periplasm] -> Myo-Inositol [cytosol] + Sodium [cytosol]. Na+/myo-inositol symporter (periplasm), encoded by WP_066623121.1.
- ATP [cytosol] + H2O [cytosol] + KDO(2)-lipid IV(A) [cytosol] -> ADP [cytosol] + H+ [cytosol] + Phosphate [cytosol] + KDO(2)-lipid IV(A) [periplasm]. KDO(2)-lipid IV A transport via ABC system (periplasm), encoded by WP_066617560.1 or WP_066619633.1 or WP_066622361.1.
- L-alanine-D-glutamate [periplasm] + H+ [periplasm] -> L-alanine-D-glutamate [cytosol] + H+ [cytosol]. L-alanyl-D-glutamate transport in via proton symport (periplasm), encoded by WP_066621058.1.
- Lactose [cytosol] + H+ [periplasm] -> H+ [cytosol] + Lactose [periplasm]. Lactose transport via proton aniport (periplasm), encoded by WP_066615858.1.
- Methanol [periplasm] <-> Methanol [cytosol]. Methanol reversible transport via diffusion (periplasm), spontaneous (no gene).
- Nickel [cytosol] + H+ [periplasm] + Potassium [periplasm] -> H+ [cytosol] + Potassium [cytosol] + Nickel [periplasm]. Nickel transport out via antiport (periplasm), encoded by (WP_066616568.1 and WP_066618136.1 and WP_066619676.1 and WP_082882882.1) or (WP_066616568.1 and WP_066619676.1 and WP_066623350.1 and WP_082882882.1).
- 2 H+ [periplasm] + Oxaloacetate [periplasm] -> 2 H+ [cytosol] + Oxaloacetate [cytosol]. Oxaloacetate transport via proton symport 2 H  periplasm, encoded by WP_066617000.1.
- ATP [cytosol] + H2O [cytosol] + 1,2-didodecanoyl-sn-glycerol 3-phosphate [cytosol] -> ADP [cytosol] + H+ [cytosol] + Phosphate [cytosol] + 1,2-didodecanoyl-sn-glycerol 3-phosphate [periplasm]. Phosphatidate transport via ABC system (n-C12:0, periplasm), encoded by WP_066617560.1 or WP_066619633.1 or WP_066622361.1.
- ATP [cytosol] + H2O [cytosol] + 1,2-ditetradecanoyl-sn-glycerol 3-phosphate [cytosol] -> ADP [cytosol] + H+ [cytosol] + Phosphate [cytosol] + 1,2-ditetradecanoyl-sn-glycerol 3-phosphate [periplasm]. Phosphatidate transport via ABC system (n-C14:0, periplasm), encoded by WP_066617560.1 or WP_066619633.1 or WP_066622361.1.
- ATP [cytosol] + H2O [cytosol] + 1,2-ditetradec-7-enoyl-sn-glycerol 3-phosphate [cytosol] -> ADP [cytosol] + H+ [cytosol] + Phosphate [cytosol] + 1,2-ditetradec-7-enoyl-sn-glycerol 3-phosphate [periplasm]. Phosphatidate transport via ABC system (n-C14:1, periplasm), encoded by WP_066617560.1 or WP_066619633.1 or WP_066622361.1.
- ATP [cytosol] + H2O [cytosol] + 1,2-dihexadecanoyl-sn-glycerol 3-phosphate [cytosol] -> ADP [cytosol] + H+ [cytosol] + Phosphate [cytosol] + 1,2-dihexadecanoyl-sn-glycerol 3-phosphate [periplasm]. Phosphatidate transport via ABC system (n-C16:0, periplasm), encoded by WP_066617560.1 or WP_066619633.1 or WP_066622361.1.
- ATP [cytosol] + H2O [cytosol] + 1,2-dihexadec-9-enoyl-sn-glycerol 3-phosphate [cytosol] -> ADP [cytosol] + H+ [cytosol] + Phosphate [cytosol] + 1,2-dihexadec-9-enoyl-sn-glycerol 3-phosphate [periplasm]. Phosphatidate transport via ABC system (n-C16:1, periplasm), encoded by WP_066617560.1 or WP_066619633.1 or WP_066622361.1.
- ATP [cytosol] + H2O [cytosol] + 1,2-dioctadecanoyl-sn-glycerol 3-phosphate [cytosol] -> ADP [cytosol] + H+ [cytosol] + Phosphate [cytosol] + 1,2-dioctadecanoyl-sn-glycerol 3-phosphate [periplasm]. Phosphatidate transport via ABC system (n-C18:0, periplasm), encoded by WP_066617560.1 or WP_066619633.1 or WP_066622361.1.
- ATP [cytosol] + H2O [cytosol] + 1,2-dioctadec-11-enoyl-sn-glycerol 3-phosphate [cytosol] -> ADP [cytosol] + H+ [cytosol] + Phosphate [cytosol] + 1,2-dioctadec-11-enoyl-sn-glycerol 3-phosphate [periplasm]. Phosphatidate transport via ABC system (n-C18:1, periplasm), encoded by WP_066617560.1 or WP_066619633.1 or WP_066622361.1.
- Sodium [periplasm] + Phenylacetic acid [periplasm] <-> Sodium [cytosol] + Phenylacetic acid [cytosol]. Phenylacetic acid transport via sodium symport MSF, no gene assigned.
- ATP [cytosol] + H2O [cytosol] + Phosphatidylethanolamine (didodecanoyl, n-C12:0) [cytosol] -> ADP [cytosol] + H+ [cytosol] + Phosphate [cytosol] + Phosphatidylethanolamine (didodecanoyl, n-C12:0) [periplasm]. Phosphatidylethanolamine transport via ABC system (n-C12:0, periplasm), encoded by WP_066617560.1 or WP_066619633.1 or WP_066622361.1.
- ATP [cytosol] + H2O [cytosol] + Phosphatidylethanolamine (ditetradecanoyl, n-C14:0) [cytosol] -> ADP [cytosol] + H+ [cytosol] + Phosphate [cytosol] + Phosphatidylethanolamine (ditetradecanoyl, n-C14:0) [periplasm]. Phosphatidylethanolamine transport via ABC system (n-C14:0, periplasm), encoded by WP_066617560.1 or WP_066619633.1 or WP_066622361.1.
- ATP [cytosol] + H2O [cytosol] + Phosphatidylethanolamine (ditetradec-7-enoyl, n-C14:1) [cytosol] -> ADP [cytosol] + H+ [cytosol] + Phosphate [cytosol] + Phosphatidylethanolamine (ditetradec-7-enoyl, n-C14:1) [periplasm]. Phosphatidylethanolamine transport via ABC system (n-C14:1, periplasm), encoded by WP_066617560.1 or WP_066619633.1 or WP_066622361.1.
- ATP [cytosol] + H2O [cytosol] + Phosphatidylethanolamine (dihexadecanoyl, n-C16:0) [cytosol] -> ADP [cytosol] + H+ [cytosol] + Phosphate [cytosol] + Phosphatidylethanolamine (dihexadecanoyl, n-C16:0) [periplasm]. Phosphatidylethanolamine transport via ABC system (n-C16:0, periplasm), encoded by WP_066617560.1 or WP_066619633.1 or WP_066622361.1.
- ATP [cytosol] + H2O [cytosol] + Phosphatidylethanolamine (dihexadec-9enoyl, n-C16:1) [cytosol] -> ADP [cytosol] + H+ [cytosol] + Phosphate [cytosol] + Phosphatidylethanolamine (dihexadec-9enoyl, n-C16:1) [periplasm]. Phosphatidylethanolamine transport via ABC system (n-C16:1, periplasm), encoded by WP_066617560.1 or WP_066619633.1 or WP_066622361.1.
- ATP [cytosol] + H2O [cytosol] + Phosphatidylethanolamine (dioctadecanoyl, n-C18:0) [cytosol] -> ADP [cytosol] + H+ [cytosol] + Phosphate [cytosol] + Phosphatidylethanolamine (dioctadecanoyl, n-C18:0) [periplasm]. Phosphatidylethanolamine transport via ABC system (n-C18:0, periplasm), encoded by WP_066617560.1 or WP_066619633.1 or WP_066622361.1.
- ATP [cytosol] + H2O [cytosol] + Phosphatidylethanolamine (dioctadec-11-enoyl, n-C18:1) [cytosol] -> ADP [cytosol] + H+ [cytosol] + Phosphate [cytosol] + Phosphatidylethanolamine (dioctadec-11-enoyl, n-C18:1) [periplasm]. Phosphatidylethanolamine transport via ABC system (n-C18:1, periplasm), encoded by WP_066617560.1 or WP_066619633.1 or WP_066622361.1.
- ATP [cytosol] + H2O [cytosol] + Phosphatidylglycerol (didodecanoyl, n-C12:0) [cytosol] -> ADP [cytosol] + H+ [cytosol] + Phosphate [cytosol] + Phosphatidylglycerol (didodecanoyl, n-C12:0) [periplasm]. Phosphatidylglycerol transport via ABC system (n-C12:0, periplasm), encoded by WP_066617560.1 or WP_066619633.1 or WP_066622361.1.
- ATP [cytosol] + H2O [cytosol] + Phosphatidylglycerol (ditetradecanoyl, n-C14:0) [cytosol] -> ADP [cytosol] + H+ [cytosol] + Phosphate [cytosol] + Phosphatidylglycerol (ditetradecanoyl, n-C14:0) [periplasm]. Phosphatidylglycerol transport via ABC system (n-C14:0, periplasm), encoded by WP_066617560.1 or WP_066619633.1 or WP_066622361.1.
- ATP [cytosol] + H2O [cytosol] + Phosphatidylglycerol (ditetradec-7-enoyl, n-C14:1) [cytosol] -> ADP [cytosol] + H+ [cytosol] + Phosphate [cytosol] + Phosphatidylglycerol (ditetradec-7-enoyl, n-C14:1) [periplasm]. Phosphatidylglycerol transport via ABC system (n-C14:1, periplasm), encoded by WP_066617560.1 or WP_066619633.1 or WP_066622361.1.
- ATP [cytosol] + H2O [cytosol] + Phosphatidylglycerol (dihexadecanoyl, n-C16:0) [cytosol] -> ADP [cytosol] + H+ [cytosol] + Phosphate [cytosol] + Phosphatidylglycerol (dihexadecanoyl, n-C16:0) [periplasm]. Phosphatidylglycerol transport via ABC system (n-C16:0, periplasm), encoded by WP_066617560.1 or WP_066619633.1 or WP_066622361.1.
- ATP [cytosol] + H2O [cytosol] + Phosphatidylglycerol (dihexadec-9-enoyl, n-C16:1) [cytosol] -> ADP [cytosol] + H+ [cytosol] + Phosphate [cytosol] + Phosphatidylglycerol (dihexadec-9-enoyl, n-C16:1) [periplasm]. Phosphatidylglycerol transport via ABC system (n-C16:1, periplasm), encoded by WP_066617560.1 or WP_066619633.1 or WP_066622361.1.
- ATP [cytosol] + H2O [cytosol] + Phosphatidylglycerol (dioctadecanoyl, n-C18:0) [cytosol] -> ADP [cytosol] + H+ [cytosol] + Phosphate [cytosol] + Phosphatidylglycerol (dioctadecanoyl, n-C18:0) [periplasm]. Phosphatidylglycerol transport via ABC system (n-C18:0, periplasm), encoded by WP_066617560.1 or WP_066619633.1 or WP_066622361.1.
- ATP [cytosol] + H2O [cytosol] + Phosphatidylglycerol (dioctadec-11-enoyl, n-C18:1) [cytosol] -> ADP [cytosol] + H+ [cytosol] + Phosphate [cytosol] + Phosphatidylglycerol (dioctadec-11-enoyl, n-C18:1) [periplasm]. Phosphatidylglycerol transport via ABC system (n-C18:1, periplasm), encoded by WP_066617560.1 or WP_066619633.1 or WP_066622361.1.
- ATP [cytosol] + H2O [cytosol] + Phosphatidylglycerophosphate (didodecanoyl, n-C12:0) [cytosol] -> ADP [cytosol] + H+ [cytosol] + Phosphate [cytosol] + Phosphatidylglycerophosphate (didodecanoyl, n-C12:0) [periplasm]. Phosphatidylglycerophosphate transport via ABC system (n-C12:0, periplasm), encoded by WP_066617560.1 or WP_066619633.1 or WP_066622361.1.
- ATP [cytosol] + H2O [cytosol] + Phosphatidylglycerophosphate (ditetradecanoyl, n-C14:0) [cytosol] -> ADP [cytosol] + H+ [cytosol] + Phosphate [cytosol] + Phosphatidylglycerophosphate (ditetradecanoyl, n-C14:0) [periplasm]. Phosphatidylglycerophosphate transport via ABC system (n-C14:0, periplasm), encoded by WP_066617560.1 or WP_066619633.1 or WP_066622361.1.
- ATP [cytosol] + H2O [cytosol] + Phosphatidylglycerophosphate (ditetradec-7-enoyl, n-C14:1) [cytosol] -> ADP [cytosol] + H+ [cytosol] + Phosphate [cytosol] + Phosphatidylglycerophosphate (ditetradec-7-enoyl, n-C14:1) [periplasm]. Phosphatidylglycerophosphate transport via ABC system (n-C14:1, periplasm), encoded by WP_066617560.1 or WP_066619633.1 or WP_066622361.1.
- ATP [cytosol] + H2O [cytosol] + Phosphatidylglycerophosphate (dihexadecanoyl, n-C16:0) [cytosol] -> ADP [cytosol] + H+ [cytosol] + Phosphate [cytosol] + Phosphatidylglycerophosphate (dihexadecanoyl, n-C16:0) [periplasm]. Phosphatidylglycerophosphate transport via ABC system (n-C16:0, periplasm), encoded by WP_066617560.1 or WP_066619633.1 or WP_066622361.1.
- ATP [cytosol] + H2O [cytosol] + Phosphatidylglycerophosphate (dihexadec-9-enoyl, n-C16:1) [cytosol] -> ADP [cytosol] + H+ [cytosol] + Phosphate [cytosol] + Phosphatidylglycerophosphate (dihexadec-9-enoyl, n-C16:1) [periplasm]. Phosphatidylglycerophosphate transport via ABC system (n-C16:1, periplasm), encoded by WP_066617560.1 or WP_066619633.1 or WP_066622361.1.
- ATP [cytosol] + H2O [cytosol] + Phosphatidylglycerophosphate (dioctadecanoyl, n-C18:0) [cytosol] -> ADP [cytosol] + H+ [cytosol] + Phosphate [cytosol] + Phosphatidylglycerophosphate (dioctadecanoyl, n-C18:0) [periplasm]. Phosphatidylglycerophosphate transport via ABC system (n-C18:0, periplasm), encoded by WP_066617560.1 or WP_066619633.1 or WP_066622361.1.
- ATP [cytosol] + H2O [cytosol] + Phosphatidylglycerophosphate (dioctadec-11-enoyl, n-C18:1) [cytosol] -> ADP [cytosol] + H+ [cytosol] + Phosphate [cytosol] + Phosphatidylglycerophosphate (dioctadec-11-enoyl, n-C18:1) [periplasm]. Phosphatidylglycerophosphate transport via ABC system (n-C18:1, periplasm), encoded by WP_066617560.1 or WP_066619633.1 or WP_066622361.1.
- ATP [cytosol] + H2O [cytosol] + Protoheme [cytosol] -> ADP [cytosol] + H+ [cytosol] + Phosphate [cytosol] + Protoheme [periplasm]. Protoheme transport via ABC system (periplasm) (EC 3.6.3.41), encoded by WP_066615764.1 and WP_066617422.1 and WP_066622300.1.
- H2O [cytosol] + Diphosphate [cytosol] -> 2 Phosphate [cytosol] + H+ [periplasm]. Inorganic diphosphatase (one proton translocation) (periplasm) (EC 3.6.1.1), encoded by WP_082882905.1.
- H+ [periplasm] + Propionate (n-C3:0) [periplasm] -> H+ [cytosol] + Propionate (n-C3:0) [cytosol]. H+/Propionate symporter (periplasm), encoded by WP_066618245.1.
- Sodium [periplasm] + Propionate (n-C3:0) [periplasm] -> Sodium [cytosol] + Propionate (n-C3:0) [cytosol]. Na+/Propionate symporter (periplasm), encoded by WP_066618245.1 or WP_066624921.1.
- ATP [cytosol] + H2O [cytosol] + L-Prolinylglycine [periplasm] -> ADP [cytosol] + H+ [cytosol] + Phosphate [cytosol] + L-Prolinylglycine [cytosol]. L-Prolinylglycine (Pro-Gly) transport via ABC system (periplasm), no gene assigned.
- Sodium [periplasm] + L-Proline [periplasm] -> Sodium [cytosol] + L-Proline [cytosol]. Na+/Proline-L symporter (periplasm), encoded by WP_066624921.1.
- H+ [periplasm] + Pyruvate [periplasm] <-> H+ [cytosol] + Pyruvate [cytosol]. Pyruvate reversible transport via proton symport (periplasm), encoded by WP_066618245.1.
- Sodium [periplasm] + Pyruvate [periplasm] -> Sodium [cytosol] + Pyruvate [cytosol]. Pyruvate transport via sodium symport, encoded by WP_066618245.1.
- ATP [cytosol] + H2O [cytosol] + Salmochelin-S4 [cytosol] -> ADP [cytosol] + H+ [cytosol] + Phosphate [cytosol] + Salmochelin-S4 [periplasm]. Salmochelin S4 transport via ABC system periplasm, encoded by WP_082882964.1.
- Phosphoenolpyruvate [cytosol] + D-Tagatose [periplasm] -> Pyruvate [cytosol] + D-Tagatose-1-phosphate [cytosol]. D Tagatose transport via PEPPyr PTS periplasm, no gene assigned.
- Phosphoenolpyruvate [cytosol] + Trehalose [periplasm] -> Pyruvate [cytosol] + Alpha,alpha'-Trehalose 6-phosphate [cytosol]. Trehalose transport via PEP:Pyr PTS (periplasm) (EC 2.7.1.69), no gene assigned.
- H+ [periplasm] + 4-Hydroxybenzoate [periplasm] <-> 4-Hydroxybenzoate [cytosol] + H+ [cytosol]. UHBZ1t LPAREN pp RPAREN, encoded by WP_066621598.1.
- H+ [periplasm] + D-Xylose [periplasm] -> H+ [cytosol] + D-Xylose [cytosol]. D-xylose transport in via proton symport (periplasm), encoded by WP_066615129.1 or WP_066621447.1.
- H+ [periplasm] + L-Xylulose [periplasm] -> H+ [cytosol] + L-Xylulose [cytosol]. L-xylulose transport in via proton symport (periplasm), no gene assigned.
- Zinc [cytosol] + H+ [periplasm] + Potassium [periplasm] -> H+ [cytosol] + Potassium [cytosol] + Zinc [periplasm]. Zinc transport out via antiport (periplasm), encoded by (WP_066616568.1 and WP_066618136.1 and WP_066619676.1 and WP_082882882.1) or (WP_066616568.1 and WP_066619676.1 and WP_066623350.1 and WP_082882882.1).
- L-Arabinose [periplasm] + H+ [periplasm] <-> L-Arabinose [cytosol] + H+ [cytosol]. L-arabinose transport via proton symport (periplasm), no gene assigned.
- L-Arabinose [cytosol] + H+ [periplasm] -> H+ [cytosol] + L-Arabinose [periplasm]. L-arabinose transport via proton antiport (periplasm), encoded by WP_066615858.1.
- GTP [cytosol] + H2O [cytosol] + Fe2+ [periplasm] -> Fe2+ [cytosol] + GDP [cytosol] + H+ [cytosol] + Phosphate [cytosol]. Iron (II) transport via ABC system (GTP) (periplasm), encoded by WP_066621302.1.
- Fe2+ [cytosol] + H+ [periplasm] + Potassium [periplasm] -> H+ [cytosol] + Potassium [cytosol] + Fe2+ [periplasm]. Iron(II) transport out via antiport (periplasm), encoded by (WP_066616568.1 and WP_066618136.1 and WP_066619676.1 and WP_082882882.1) or (WP_066616568.1 and WP_066619676.1 and WP_066623350.1 and WP_082882882.1).
- H+ [cytosol] + Indole [cytosol] -> H+ [periplasm] + Indole [periplasm]. Indole transport via proton symport, irreversible (periplasm), encoded by WP_066624315.1 or (WP_066618470.1 and WP_066624313.1) or (WP_066624313.1 and WP_066624315.1) or (WP_066618470.1 and WP_066624303.1 and WP_066624313.1).
- H+ [periplasm] + Indole [periplasm] <-> H+ [cytosol] + Indole [cytosol]. Indole transport via proton symport, reversible (periplasm), no gene assigned.
- H+ [periplasm] + Melibiose [periplasm] -> H+ [cytosol] + Melibiose [cytosol]. Melibiose transport in via symport (periplasm), no gene assigned.
- Melibiose [cytosol] + H+ [periplasm] -> H+ [cytosol] + Melibiose [periplasm]. Melibiose transport in via antiport (periplasm), encoded by WP_066615858.1.
- L-Threonine [cytosol] + H+ [periplasm] -> H+ [cytosol] + L-Threonine [periplasm]. L-threonine efflux transport via proton antiport (periplasm), encoded by WP_066617000.1.
- Sodium [periplasm] + L-Threonine [periplasm] -> Sodium [cytosol] + L-Threonine [cytosol]. L-threonine  via sodium symport (periplasm), no gene assigned.

Genes: WP_066618245.1, WP_066615137.1, WP_066615858.1, WP_066617508.1, WP_066616568.1, WP_066618136.1, WP_066619676.1, WP_082882882.1, WP_066623350.1, WP_066624588.1, WP_066615141.1, WP_066621302.1, WP_082883103.1, WP_066620186.1, WP_066623884.1, WP_066615878.1, WP_082882964.1, WP_066616058.1, WP_066617000.1, WP_066624315.1, WP_066618470.1, WP_066624313.1, WP_066624303.1, WP_066623121.1, WP_066617560.1, WP_066619633.1, WP_066622361.1, WP_066621058.1, WP_066615764.1, WP_066617422.1, WP_066622300.1, WP_082882905.1, WP_066624921.1, WP_066621598.1, WP_066615129.1, WP_066621447.1